CTP biosynthesis via de novo pathway in Lautropia mirabilis ATCC 51599

Class: Pyrimidine metabolism. Proteins placed by automatic annotation (unreviewed entries).

Sub-pathway: UDP from UMP (UMPK route)
Step 1 of 1: UMP kinase (EC 2.7.4.22). Genes: pyrH (HMPREF0551_0951, E7RVY0)
  UMP + ATP = UDP + ADP [RHEA:24400]

Sub-pathway: CTP from UDP
Step 2 of 2: CTP synthase (glutamine hydrolyzing) (EC 6.3.4.2). Genes: pyrG (HMPREF0551_1079, E7RWL7)
  UTP + L-glutamine + ATP + H2O = CTP + L-glutamate + ADP + phosphate + 2 H(+) [RHEA:26426]
  L-glutamine + H2O = L-glutamate + NH4(+) [RHEA:15889]
  UTP + NH4(+) + ATP = CTP + ADP + phosphate + 2 H(+) [RHEA:16597]
